Complex: Predicted complex PRDM12-RUNX1T1
Organism: Homo sapiens
Complex Portal accession: CPX-19441

Components:
1. RUNX1T1 (Protein CBFA2T1, UniProt Q06455)
2. PRDM12 (PR domain zinc finger protein 12, UniProt Q9H4Q4)

hu.MAP: huMAP3_14823.1
Evidence: machine learning method evidence used in automatic assertion (ECO:0008004)